Pathway: Cationic antimicrobial peptide (CAMP) resistance - Vreelandella neptunia ATCC BAA-805
KEGG pathway hnp01503
Organism: Vreelandella neptunia ATCC BAA-805 (Prokaryotes > Bacteria > other Gammaproteobacteria > Vreelandella)
Genes are placed on KEGG's reference pathway by orthology. The organism may not use every step.
Class: Human Diseases > Drug resistance: antimicrobial

Cationic antimicrobial peptides (CAMPs) play an important role in host defense against microbial infection and are key components of the innate immune response. These are found among all classes of life ranging from prokaryotes to humans. In addition to the natural peptides, thousands of synthetic variants have been produced. CAMPs weaken the integrity of the bacterial inner and outer membranes and subsequently kill bacterial cells. On the other hand, bacteria have developed a number of mechanisms against CAMPs. These resistance mechanisms include decreased affinity to CAMPs by substitution of anionic cell surface constituents with cationic molecules; biosynthesis and crosslinking of cell envelope components; external trapping mechanisms that bind or neutralize the CAMPs by direct secretion of proteins, or the release of CAMPs binding molecules from the host cell surface; membrane efflux pumps; and production of peptidases.

Interactions and regulation (reference wiring, genes placed by orthology)
* SR894_03520 [acrA] group (SR894_03520 [acrA], SR894_03570 [acrA], SR894_05280 [acrA], SR894_12815 [acrA], SR894_12955 [acrA]) binds SR894_03515 [acrB] group (SR894_03515 [acrB], SR894_03575 [acrB], SR894_05285 [acrB], SR894_12820 [acrB], SR894_12960 [acrB]).
* The complex of SR894_03520 [acrA] group + SR894_03515 [acrB] group binds SR894_05275 [tolC]/SR894_05925 [tolC].
* lpxA activates KDO2-lipid A.

Genes
* SR894_01230: phosphoethanolamine--lipid
* SR894_21070: phosphoethanolamine--lipid
* SR894_07130: N-acetylmuramoyl-L-alanine amidase [K01448; EC 3.5.1.28]
* SR894_07855: DegQ family serine endoprotease [K04771; EC 3.4.21.107]
* SR894_21385: thiol:disulfide interchange protein DsbA/DsbL [K03673; EC 1.8.4.15]
* SR894_03520: efflux RND transporter periplasmic adaptor subunit [K03585]
* SR894_03570: efflux RND transporter periplasmic adaptor subunit [K03585]
* SR894_05280: efflux RND transporter periplasmic adaptor subunit [K03585]
* SR894_12815: efflux RND transporter periplasmic adaptor subunit [K03585]
* SR894_12955: efflux RND transporter periplasmic adaptor subunit [K03585]
* SR894_03515: efflux RND transporter permease subunit [K18138]
* SR894_03575: efflux RND transporter permease subunit [K18138]
* SR894_05285: efflux RND transporter permease subunit [K18138]
* SR894_12820: efflux RND transporter permease subunit [K18138]
* SR894_12960: efflux RND transporter permease subunit [K18138]
* SR894_05275: TolC family outer membrane protein [K12340]
* SR894_05925: TolC family outer membrane protein [K12340]
* lpxA (SR894_02120): acyl-ACP--UDP-N-acetylglucosamine O-acyltransferase [K00677; EC 2.3.1.129]
